Coenzyme metabolism > tetrapyrrol biosynthesis > uroporphyrinogen III formation > uroporphyrinogen III synthase
Oryza sativa ssp. japonica, MapMan bin assignment (PLAZA 5.0)

Identifier: 7.12.2.3
Parent bin: Coenzyme metabolism > tetrapyrrol biosynthesis > uroporphyrinogen III formation

Genes assigned to this bin (1):
- LOC4331869 (uroporphyrinogen-III synthase, chloroplastic-like)
